Vitamin B12 metabolism in Akkermansia muciniphila YL44
Subsystem of AGORA2 Akkermansia muciniphila YL44, a genome-scale metabolic model of Akkermansia muciniphila YL44, version 2.01. It holds 14 reactions and 5 genes.

- Adenosyl cobyrinate diamide + 4 ATP + 4 L-glutamine + 4 H2O → adenosyl-cobyric acid + 4 ADP + 4 L-glutamate + 4 H+ + 4 phosphate in the cytosol. adenosylcobyric acid synthase (glutamine-hydrolysing) (EC 6.3.5.10), encoded by Akkermansia_muciniphila_YL44__.RAST.CDS.898.
- adenosyl-cobyric acid + 1-Aminopropan-2-ol + ATP → Adenosyl cobinamide + ADP + H+ + phosphate in the cytosol. adenosylcobinamide-phosphate synthase (EC 6.3.1.10), encoded by Akkermansia_muciniphila_YL44__.RAST.CDS.897.
- Adenosyl cobinamide + ATP → Adenosyl cobinamide phosphate + ADP + H+ in the cytosol. Adenosyl cobinamide kinase (EC 2.7.1.156), encoded by Akkermansia_muciniphila_YL44__.RAST.CDS.893.
- Adenosyl cobinamide phosphate + GTP + H+ → Adenosine-GDP-cobinamide + Diphosphate in the cytosol. Adenosyl cobinamide phosphate guanyltransferase (EC 2.7.1.156), encoded by Akkermansia_muciniphila_YL44__.RAST.CDS.893.
- Adenosine-GDP-cobinamide + N1-(alpha-D-ribosyl)-5,6-dimethylbenzimidazole → Adenosylcobalamin + GMP + H+ in the cytosol. Adenosylcobalamin 5-phosphate synthase (EC 3.1.3.73), encoded by Akkermansia_muciniphila_YL44__.RAST.CDS.895.
- Adenosyl cobinamide + GTP → Adenosyl cobinamide phosphate + GDP + H+ in the cytosol. Adenosyl cobinamide kinase (GTP) (EC 2.7.1.156), encoded by Akkermansia_muciniphila_YL44__.RAST.CDS.893.
- ATP + Cobinamide + H+ ⇌ Adenosyl cobinamide + triphosphate(5-) in the cytosol. Cobinamide adenyltransferase (EC 2.5.1.17), no gene assigned.
- adenosyl-cobyric acid + D-1-Aminopropan-2-ol O-phosphate + ATP → Adenosyl cobinamide phosphate + ADP + H+ + phosphate in the cytosol. adenosylcobinamide-phosphate synthase (EC 6.3.1.10), encoded by Akkermansia_muciniphila_YL44__.RAST.CDS.897.
- N1-(5-Phospho-alpha-D-ribosyl)-5,6-dimethylbenzimidazole + H2O → phosphate + N1-(alpha-D-ribosyl)-5,6-dimethylbenzimidazole in the cytosol. alpha-ribazole 5-phosphate phosphatase (EC 3.1.3.-), no gene assigned.
- H+ + L-Threonine O-3-phosphate → D-1-Aminopropan-2-ol O-phosphate + CO2 in the cytosol. threonine-phosphate decarboxylase (EC 4.1.1.81), encoded by Akkermansia_muciniphila_YL44__.RAST.CDS.898.
- S-Adenosyl-L-methionine + Uroporphyrinogen III ⇌ S-Adenosyl-L-homocysteine + H+ + Precorrin 1 in the cytosol. S adenosyl L methionine uroporphyrinogen III C methyltransferase, encoded by Akkermansia_muciniphila_YL44__.RAST.CDS.6.
- S-Adenosyl-L-methionine + Precorrin 1 ⇌ S-Adenosyl-L-homocysteine + dihydrosirohydrochlorin in the cytosol. S adenosyl L methionine precorrin 1 C methyltransferase, encoded by Akkermansia_muciniphila_YL44__.RAST.CDS.6.
- dihydrosirohydrochlorin + NAD+ → H+ + NADH + sirohydrochlorin in the cytosol. sirohydrochlorin dehydrogenase (NAD) (EC 1.3.1.76, 2.1.1.107), no gene assigned.
- Fe2+ + sirohydrochlorin → 3 H+ + Siroheme in the cytosol. sirohydrochlorin ferrochelatase (EC 2.1.1.107, 1.3.1.76, 4.99.1.4), no gene assigned.